Acylcarnitine (2E)-oct-2-enedioylcarnitine (SMP0123380, PW124836)

Organism: Homo sapiens
Category: Metabolite Pathway / Metabolic

Reactions among these elements
1. Malonyl-CoA => Acetyl-CoA + Carbon dioxide; enzyme: Malonyl-CoA decarboxylase, mitochondrial (MLYCD)
2. Acetyl-CoA + L-Carnitine <=> L-Acetylcarnitine + Coenzyme A; enzyme: Carnitine O-acetyltransferase (CRAT)
3. L-Acetylcarnitine + L-Carnitine => Acetyl-CoA + Coenzyme A; enzyme: Carnitine O-acetyltransferase (CRAT)
4. Acetyl-CoA => Malonyl-CoA; enzyme: Acetyl-CoA carboxylase 1 (ACACA)

Proteins
Carnitine O-palmitoyltransferase 1, liver isoform (CPT1A, P50416); Long-chain fatty acid transport protein 1 (SLC27A1, Q6PCB7); Mitochondrial carnitine/acylcarnitine carrier protein (SLC25A20, O43772); Long-chain-fatty-acid--CoA ligase 1 (ACSL1, P33121); Acetyl-CoA carboxylase 1 (ACACA, Q13085); Malonyl-CoA decarboxylase, mitochondrial (MLYCD, O95822); Carnitine O-palmitoyltransferase 2, mitochondrial (CPT2, P23786); Carnitine O-acetyltransferase (CRAT, P43155); Transporter

Genes in the diagram
SLC22A5

Compounds and other labels in the diagram
Acetyl-CoA; Adenosine monophosphate; Adenosine triphosphate; Biotin; Carbon dioxide; Coenzyme A; Fatty Acids; L-Acetylcarnitine; L-Carnitine; Magnesium; Malonyl-CoA; Manganese; Pyrophosphate

Description
(2E)-oct-2-enedioylcarnitine is an acylcarnitine. The general role of acylcarnitines is to transport acyl-groups, organic acids and fatty acids, from the cytoplasm into the mitochondria so that they can be broken down to produce energy. As part of this process, (2E)-oct-2-enedioic acid is first transported into the cell via the long-chain fatty acid transport protein 1 (FATP1). Once inside the cell it undergoes a reaction to form an acyl-CoA derivative called (2E)-oct-2-enedioyl-CoA. This reaction is facilitated by the long-chain fatty-acid CoA ligase 1 protein, which adds a CoA moiety to appropriate acyl groups. Many acyl-CoA groups will then further react with other zwitterionic compounds such as carnitine (to form acylcarnitines) and amino acids (to form acyl amides). The carnitine needed to form acylcarnitines inside the cell is transported into the cell by the organic cation/carnitine transporter 2. In forming an acylcarnitine derivative, (2E)-oct-2-enedioyl-CoA reacts with L-carnitine to form (2E)-oct-2-enedioylcarnitine. This reaction is catalyzed by carnitine O-palmitoyltransferase. This enzyme resides in the mitochondrial outer membrane. While this reaction takes place, the (2E)-oct-2-enedioylcarnitine is moved into the mitochondrial intermembrane space. Following the reaction, the newly synthesized acylcarnitine is transported into the mitochondrial matrix by a mitochondrial carnitine/acylcarnitine carrier protein found in the mitochondrial inner membrane. Once in the matrix, (2E)-oct-2-enedioylcarnitine can react with the carnitine O-palmitoyltransferase 2 enzyme found in the mitochondrial inner membrane to once again form (2E)-oct-2-enedioyl-CoA and L-carnitine. (2E)-oct-2-enedioyl-CoA then enters into the mitochondrial beta-oxidation pathway to form aceytl-CoA. Acetyl-CoA can go on to enter the TCA cycle, or it can react with L-carnitine to form L-acetylcarnitine in a reaction catalyzed by Carnitine O-acetyltransferase. This reaction can occur in both directions, and L-acetylcarnitine and CoA can react to form acetyl-CoA and L-carnitine in certain circumstances. Finally, acetyl-CoA in the cytosol can be catalyzed by acetyl-CoA carboxylase 1 to form malonyl-CoA, which inhibits the action of carnitine O-palmitoyltransferase 1, thereby preventing (2E)-oct-2-enedioylcarnitine from forming and thereby preventing it from being transported into the mitochondria.

References
PMID 1607358, PMID 8584017, PMID 14702039, PMID 12189492, PMID 7892212